A KEGG organism pathway
Organism: Klebsiella grimontii (Prokaryotes > Bacteria > Enterobacteria > Klebsiella)
Derived from the reference map by orthology, which does not show that the pathway is active here.

## Reactions
* Geraniol => Geranial. Geraniol + NADP+ <=> Geranial + NADPH + H+ (R03581, EC 1.1.1.183). Catalysed by alcohol/geraniol dehydrogenase (NADP+): JJJ10_24745.
* 7-Methyl-3-oxo-6-octenoyl-CoA => 5-Methylhex-4-enoyl-CoA. 7-Methyl-3-oxo-6-octenoyl-CoA + CoA <=> 5-Methylhex-4-enoyl-CoA + Acetyl-CoA (R08091, EC 2.3.1.16). Catalysed by acetyl-CoA acyltransferase: fadI (JJJ10_07885), fadA (JJJ10_26465).
* (2E)-5-Methylhexa-2,4-dienoyl-CoA => 3-Hydroxy-5-methylhex-4-enoyl-CoA. (2E)-5-Methylhexa-2,4-dienoyl-CoA + H2O <=> 3-Hydroxy-5-methylhex-4-enoyl-CoA (R08093, EC 4.2.1.17). Catalysed by enoyl-CoA hydratase: JJJ10_15235; 3-hydroxyacyl-CoA dehydrogenase / enoyl-CoA hydratase / 3-hydroxybutyryl-CoA epimerase: fadJ (JJJ10_07890); 3-hydroxyacyl-CoA dehydrogenase / enoyl-CoA hydratase / 3-hydroxybutyryl-CoA epimerase / enoyl-CoA isomerase: fadB (JJJ10_26460).
* 3-Hydroxy-5-methylhex-4-enoyl-CoA => 5-Methyl-3-oxo-4-hexenoyl-CoA. 3-Hydroxy-5-methylhex-4-enoyl-CoA + NAD+ <=> 5-Methyl-3-oxo-4-hexenoyl-CoA + NADH + H+ (R08094, EC 1.1.1.35). Catalysed by 3-hydroxyacyl-CoA dehydrogenase / enoyl-CoA hydratase / 3-hydroxybutyryl-CoA epimerase: fadJ; 3-hydroxyacyl-CoA dehydrogenase / enoyl-CoA hydratase / 3-hydroxybutyryl-CoA epimerase / enoyl-CoA isomerase: fadB.
* 5-Methyl-3-oxo-4-hexenoyl-CoA => 3-Methylcrotonyl-CoA. 5-Methyl-3-oxo-4-hexenoyl-CoA + CoA <=> 3-Methylcrotonyl-CoA + Acetyl-CoA (R08095, EC 2.3.1.16). Catalysed by acetyl-CoA acyltransferase: fadI, fadA.
* cis-2-Methyl-5-isopropylhexa-2,5-dienoyl-CoA => 3-Hydroxy-2,6-dimethyl-5-methylene-heptanoyl-CoA. cis-2-Methyl-5-isopropylhexa-2,5-dienoyl-CoA + H2O <=> 3-Hydroxy-2,6-dimethyl-5-methylene-heptanoyl-CoA (R06411, EC 4.2.1.17). Catalysed by enoyl-CoA hydratase: JJJ10_15235; 3-hydroxyacyl-CoA dehydrogenase / enoyl-CoA hydratase / 3-hydroxybutyryl-CoA epimerase: fadJ; 3-hydroxyacyl-CoA dehydrogenase / enoyl-CoA hydratase / 3-hydroxybutyryl-CoA epimerase / enoyl-CoA isomerase: fadB.
* trans-2-Methyl-5-isopropylhexa-2,5-dienoyl-CoA => 3-Hydroxy-2,6-dimethyl-5-methylene-heptanoyl-CoA. trans-2-Methyl-5-isopropylhexa-2,5-dienoyl-CoA + H2O <=> 3-Hydroxy-2,6-dimethyl-5-methylene-heptanoyl-CoA (R06412, EC 4.2.1.17). Catalysed by enoyl-CoA hydratase: JJJ10_15235; 3-hydroxyacyl-CoA dehydrogenase / enoyl-CoA hydratase / 3-hydroxybutyryl-CoA epimerase: fadJ; 3-hydroxyacyl-CoA dehydrogenase / enoyl-CoA hydratase / 3-hydroxybutyryl-CoA epimerase / enoyl-CoA isomerase: fadB.
* Nerol => cis-Citral. Nerol + NADP+ <=> cis-Citral + NADPH + H+ (R08083, EC 1.1.1.183). Catalysed by alcohol/geraniol dehydrogenase (NADP+): JJJ10_24745.

Name of this pathway: Pinene, camphor and geraniol degradation - Klebsiella grimontii
KEGG pathway kgr00907
Class: Metabolism > Metabolism of terpenoids and polyketides
